Tyrosine metabolism - Aciduricibacillus chroicocephali
KEGG pathway achp00350
Organism: Aciduricibacillus chroicocephali (Prokaryotes > Bacteria > Bacilli > Aciduricibacillus)
Derived from the reference map by orthology, which does not show that the pathway is active here.
Only part of this genome's gene assignments is listed here.
Class: Metabolism > Amino acid metabolism

[Reactions]
- L-Tyrosine <=> 3-(4-Hydroxyphenyl)pyruvate. L-Tyrosine + 2-Oxoglutarate <=> 3-(4-Hydroxyphenyl)pyruvate + L-Glutamate (R00734, EC 2.6.1.1, 2.6.1.9). Catalysed by aspartate aminotransferase: QR721_07035; histidinol-phosphate aminotransferase: hisC (QR721_02365), hisC (QR721_07150).
- 4-Hydroxyphenylacetate => 3,4-Dihydroxyphenylacetate. 4-Hydroxyphenylacetate + Oxygen + NADH + H+ <=> 3,4-Dihydroxyphenylacetate + NAD+ + H2O (R02698, EC 1.14.14.9). Catalysed by 4-hydroxyphenylacetate 3-monooxygenase: hpaB (QR721_02985).
- 3-Hydroxyphenylacetate => 3,4-Dihydroxyphenylacetate. 3-Hydroxyphenylacetate + Oxygen + NADH + H+ <=> 3,4-Dihydroxyphenylacetate + NAD+ + H2O (R03299, EC 1.14.14.9). Catalysed by 4-hydroxyphenylacetate 3-monooxygenase: hpaB.
- 3,4-Dihydroxyphenylethyleneglycol <=> 3,4-Dihydroxymandelaldehyde. 3,4-Dihydroxyphenylethyleneglycol + NAD+ <=> 3,4-Dihydroxymandelaldehyde + NADH + H+ (R04880, EC 1.1.1.1). Catalysed by S-(hydroxymethyl)glutathione dehydrogenase / alcohol dehydrogenase: QR721_03105, QR721_03260, QR721_13400.
